One subsystem of EMBL GEMs Synechococcus elongatus PCC 6301, a genome-scale metabolic model of Synechococcus elongatus PCC 6301: 3 reactions.
The model file names no subsystems; reactions are grouped by the subsystem or pathway that their identifiers have in BiGG, VMH, KEGG or MetaCyc, so a group may be only a fragment of its pathway.

1. Bicarbonate transport via diffusion (extracellular to periplasm)
   Bicarbonate [extracellular space] <=> Bicarbonate [periplasm]

2. KDO(2)-lipid IV A transport via vector (periplasm to extracellular)
   KDO(2)-lipid IV(A) [periplasm] => KDO(2)-lipid IV(A) [extracellular space]

3. Salmochelin S4 Fe III transport via ton system extracellular
   H+ [periplasm] + Salmochelin-S4-Fe-III [extracellular space] => H+ [cytosol] + Salmochelin-S4-Fe-III [periplasm]

Subsystem: Transport, Outer Membrane